Biotin metabolism - Coprococcus sp. ART55/1
KEGG pathway coo00780
Organism: Coprococcus sp. ART55/1 (Prokaryotes > Bacteria > Clostridia > Coprococcus)
Projected from a reference pathway through KEGG orthologs, so not all of it need apply to this organism.
Class: Metabolism > Metabolism of cofactors and vitamins

## Reactions
  Malonyl-[acp] methyl ester => 3-Ketoglutaryl-[acp] methyl ester. Malonyl-[acp] methyl ester + Malonyl-[acyl-carrier protein] <=> 3-Ketoglutaryl-[acp] methyl ester + CO2 + Acyl-carrier protein (R10115, EC 2.3.1.179). Catalysed by 3-oxoacyl-[acyl-carrier-protein] synthase II: CCU_20600, CCU_22020.
  3-Ketoglutaryl-[acp] methyl ester => 3-Hydroxyglutaryl-[acp] methyl ester. 3-Ketoglutaryl-[acp] methyl ester + NADPH + H+ <=> 3-Hydroxyglutaryl-[acp] methyl ester + NADP+ (R10116, EC 1.1.1.100). Catalysed by 3-oxoacyl-[acyl-carrier protein] reductase: CCU_21980.
  Glutaryl-[acp] methyl ester => 3-Ketopimeloyl-[acp] methyl ester. Glutaryl-[acp] methyl ester + Malonyl-[acyl-carrier protein] <=> 3-Ketopimeloyl-[acp] methyl ester + CO2 + Acyl-carrier protein (R10119, EC 2.3.1.179). Catalysed by 3-oxoacyl-[acyl-carrier-protein] synthase II: CCU_20600, CCU_22020.
  3-Ketopimeloyl-[acp] methyl ester => 3-Hydroxypimeloyl-[acp] methyl ester. 3-Ketopimeloyl-[acp] methyl ester + NADPH + H+ <=> 3-Hydroxypimeloyl-[acp] methyl ester + NADP+ (R10120, EC 1.1.1.100). Catalysed by 3-oxoacyl-[acyl-carrier protein] reductase: CCU_21980.
  Dethiobiotin => Biotin. Dethiobiotin + Sulfur donor + 2 S-Adenosyl-L-methionine + 2 e- + 2 H+ <=> Biotin + 2 L-Methionine + 2 5'-Deoxyadenosine (R01078, EC 2.8.1.6). Catalysed by biotin synthase: CCU_11230, CCU_21340.
  Biotin => Biotinyl-5'-AMP. ATP + Biotin <=> Diphosphate + Biotinyl-5'-AMP (R01074, EC 6.3.4.15). Catalysed by BirA family transcriptional regulator, biotin operon repressor / biotin---[acetyl-CoA-carboxylase] ligase: CCU_02180.
  Biotinyl-5'-AMP => Holo-[carboxylase]. Biotinyl-5'-AMP + Apo-[carboxylase] <=> AMP + Holo-[carboxylase] (R05145, EC 6.3.4.15). Catalysed by BirA family transcriptional regulator, biotin operon repressor / biotin---[acetyl-CoA-carboxylase] ligase: CCU_02180.
